Organism: Caballeronia fortuita. Proteins placed by automatic annotation (unreviewed entries).

Sub-pathway: phosphatidylethanolamine from CDP-diacylglycerol
Step 2 of 2: phosphatidylserine decarboxylase (EC 4.1.1.65). Genes: psd (AWB77_04020, A0A158CFD9)
  a 1,2-diacyl-sn-glycero-3-phospho-L-serine + H(+) = a 1,2-diacyl-sn-glycero-3-phosphoethanolamine + CO2 [RHEA:20828]

Pathway: phosphatidylethanolamine biosynthesis (phospholipid metabolism) in Caballeronia fortuita.
